MapMan bin: Lipid metabolism > glycerolipid biosynthesis > cardiolipin > cardiolipin deacylase
Species: Cenchrus purpureus
Database: MapMan bin assignment (PLAZA 5.0)
Identifier: 5.2.8.2
Parent bin: Lipid metabolism > glycerolipid biosynthesis > cardiolipin

Genes assigned to this bin (2):
- GWHGAORA048280
- GWHGAORA007529
